Glycosaminoglycan degradation - Theobroma cacao (cacao)
KEGG pathway tcc00531
Organism: Theobroma cacao (cacao) (Eukaryotes > Plants > Eudicots > Mallow family)
Derived from the reference map by orthology, which does not show that the pathway is active here.
Class: Metabolism > Glycan biosynthesis and metabolism

Keratan sulfate degradation (module M00079, partly present):
1) Keratan sulfate => (Gal)2 (GlcNAc)2 (S)3. Reaction R07805. No gene is listed for this step.
2) (Gal)2 (GlcNAc)2 (S)3 => (Gal)2 (GlcNAc)2 (S)2. Reaction R07806. No gene is listed for this step.
3) (Gal)2 (GlcNAc)2 (S)2 => (Gal)1 (GlcNAc)2 (S)2. G01977 + H2O <=> G13073 + D-Galactose (R07807, EC 3.2.1.23). Catalysed by beta-galactosidase: BGAL17 (18596143).
4) (Gal)1 (GlcNAc)2 (S)2 => (Gal)1 (GlcNAc)2 (S)1. Reaction R07808. No gene is listed for this step.
5) (Gal)1 (GlcNAc)2 (S)1 => (Gal)1 (GlcNAc)1 (S)1. G13074 + H2O <=> G01391 + N-Acetyl-D-glucosamine (R07809, EC 3.2.1.52). Catalysed by hexosaminidase: HEXO1 (18586241), HEXO3 (18598700), HEXO2 (18599893).
* Alternative to steps 4-5: (Gal)1 (GlcNAc)2 (S)2 => (Gal)1 (GlcNAc)1 (S)1. G13073 + H2O <=> G01391 + N-Acetyl-D-glucosamine 6-sulfate (R07810, EC 3.2.1.52). Catalysed by hexosaminidase: HEXO1, HEXO3, HEXO2.

Further reactions:
* Heparan sulfate <=> (GlcA)2 (GlcN)1 (GlcNAc)1 (LIdoA)1 (S)4. Heparan sulfate + H2O <=> Heparan sulfate + G13034 (R07811, EC 3.2.1.166). Catalysed by heparanase: 18587757, GUS3 (18588859), 18604781, 18610294.
* (GlcA)2 (GlcNAc)2 (S)2 => (GlcA)2 (GlcNAc)1 (S)2. G13038 + H2O <=> G13039 + N-Acetyl-D-glucosamine (R07816, EC 3.2.1.50). Catalysed by alpha-N-acetylglucosaminidase: 18603829, CYL1 (18614593).

Compounds on the reference map, across all species:
Dermatan sulfate; Keratan sulfate; Chondroitin 4-sulfate; Heparan sulfate; (GlcA)2 (GlcNAc)2; (GlcA)1 (GlcNAc)2; DWA-2; (Gal)1 (GlcNAc)1 (S)1; (Gal)2 (GlcNAc)2 (S)3; (Gal)2 (GlcNAc)2 (S)2; (GlcA)1 (GlcNAc)1; (GlcA)1 (GlcNAc)1 (S)1; (GlcA)1 (GlcNAc)1; Hyaluronic acid; (GalNAc)2 (GlcA)1 (S)2; (GlcA)2 (GlcN)1 (GlcNAc)1 (LIdoA)1 (S)4; (GlcA)2 (GlcN)1 (GlcNAc)1 (LIdoA)1 (S)3; (GlcA)2 (GlcN)1 (GlcNAc)1 (S)3; (GlcA)2 (GlcN)1 (GlcNAc)1 (S)2; (GlcA)2 (GlcNAc)2 (S)2; (GlcA)2 (GlcNAc)1 (S)2; (GlcA)2 (GlcNAc)1 (S)1; (GalNAc)2 (GlcA)1 (LIdoA)1 (S)3; (GalNAc)2 (GlcA)1 (LIdoA)1 (S)2; (GalNAc)2 (GlcA)1 (S)1; (Gal)1 (GlcNAc)2 (S)2; (Gal)1 (GlcNAc)2 (S)1
